Tetrahydrofolate biosynthesis in Bacillus oleivorans

Class: Cofactor biosynthesis. Proteins placed by automatic annotation (unreviewed entries).

Sub-pathway: 2-amino-4-hydroxy-6-hydroxymethyl-7,8-dihydropteridine diphosphate from 7,8-dihydroneopterin triphosphate
Step 3 of 4: dihydroneopterin aldolase (EC 4.1.2.25). Genes: SAMN05877753_1155 (A0A285D778)
  7,8-dihydroneopterin = 6-hydroxymethyl-7,8-dihydropterin + glycolaldehyde [RHEA:10540]
Step 4 of 4: 2-amino-4-hydroxy-6-hydroxymethyldihydropteridine diphosphokinase (EC 2.7.6.3). Genes: SAMN05877753_1154 (A0A285D786)
  6-hydroxymethyl-7,8-dihydropterin + ATP = (7,8-dihydropterin-6-yl)methyl diphosphate + AMP + H(+) [RHEA:11412]

Sub-pathway: 7,8-dihydrofolate from 2-amino-4-hydroxy-6-hydroxymethyl-7,8-dihydropteridine diphosphate and 4-aminobenzoate
Step 1 of 2: dihydropteroate synthase (EC 2.5.1.15). Genes: SAMN05877753_1156 (A0A285D7A3)
  (7,8-dihydropterin-6-yl)methyl diphosphate + 4-aminobenzoate = 7,8-dihydropteroate + diphosphate [RHEA:19949]

Sub-pathway: 5,6,7,8-tetrahydrofolate from 7,8-dihydrofolate
Step 1 of 1: dihydrofolate reductase (EC 1.5.1.3). Genes: SAMN05877753_102449 (A0A285CL48)
  (6S)-5,6,7,8-tetrahydrofolate + NADP(+) = 7,8-dihydrofolate + NADPH + H(+) [RHEA:15009]
